# Protein biosynthesis > ribosome biogenesis > large ribosomal subunit (LSU) > LSU proteome > component RPL31

Organism: Olea europaea
Source: MapMan bin assignment (PLAZA 5.0)

Genes assigned to this bin (4):
Oeu010351.1 Oeu014578.2 Oeu047555.1 Oeu006579.1

Identifier: 17.1.2.1.32
Parent bin: Protein biosynthesis > ribosome biogenesis > large ribosomal subunit (LSU) > LSU proteome
